Pathway: DNA replication - Lutibacter profundi
KEGG pathway lut03030
Organism: Lutibacter profundi (Prokaryotes > Bacteria > Bacteroidota > Lutibacter)
Projected from a reference pathway through KEGG orthologs, so not all of it need apply to this organism.
Class: Genetic Information Processing > Replication and repair

[Genes]
* Lupro_01380: DNA polymerase III subunit epsilon [K02342; EC 2.7.7.7]
* Lupro_12905: DNA polymerase III subunit epsilon [K02342; EC 2.7.7.7]
* Lupro_06025: DNA polymerase III subunit alpha [K02337; EC 2.7.7.7]
* Lupro_02495: DNA polymerase III subunit gamma/tau [K02343; EC 2.7.7.7]
* Lupro_08635: DNA polymerase III subunit delta' [K02341; EC 2.7.7.7]
* Lupro_03490: DNA polymerase III subunit delta [K02340; EC 2.7.7.7]
* Lupro_00340: DNA polymerase III subunit beta [K02338; EC 2.7.7.7]
* Lupro_00975: replicative DNA helicase [K02314; EC 5.6.2.3]
* Lupro_06535: DNA primase [K02316; EC 2.7.7.101]
* Lupro_07375: single-stranded DNA-binding protein [K03111]
* Lupro_09230: single-stranded DNA-binding protein [K03111]
* Lupro_09290: ribonuclease HI [K03469; EC 3.1.26.4]
* Lupro_06060: ribonuclease HII [K03470; EC 3.1.26.4]
* Lupro_10395: DNA polymerase I [K02335; EC 2.7.7.7]
* Lupro_00075: DNA ligase [K01972; EC 6.5.1.2]
